One subsystem of Lelliottia_amnigena_S32_bc32__testmultiplegenomes_RAST_fbamodel_SEED_model (TheMEMOLab/SalmonMicrobialGenomeAtlas_SMGA), a genome-scale metabolic model of Lelliottia amnigena: 17 reactions and 35 genes.
The model file names no subsystems; reactions are grouped by the subsystem or pathway that their identifiers have in BiGG, VMH, KEGG or MetaCyc, so a group may be only a fragment of its pathway.

reaction | equation | compartment | EC | gene rule | PMID
L-Tyrosine:2-oxoglutarate aminotransferase | 2-Oxoglutarate + L-Tyrosine <=> L-Glutamate + p-hydroxyphenylpyruvate | cytosol_0 | 2.6.1.1, 2.6.1.5, 2.6.1.57 | (Lelliottia_amnigena_S32_bc32__testmultiplegenomes.RAST.CDS.2249 or Lelliottia_amnigena_S32_bc32__testmultiplegenomes.RAST.CDS.2250) or (Lelliottia_amnigena_S32_bc32__testmultiplegenomes.RAST.CDS.2250 or Lelliottia_amnigena_S32_bc32__testmultiplegenomes.RAST.CDS.2249) or (Lelliottia_amnigena_S32_bc32__testmultiplegenomes.RAST.CDS.1271 or Lelliottia_amnigena_S32_bc32__testmultiplegenomes.RAST.CDS.1931 or Lelliottia_amnigena_S32_bc32__testmultiplegenomes.RAST.CDS.864 or Lelliottia_amnigena_S32_bc32__testmultiplegenomes.RAST.CDS.863 or Lelliottia_amnigena_S32_bc32__testmultiplegenomes.RAST.CDS.5830 or Lelliottia_amnigena_S32_bc32__testmultiplegenomes.RAST.CDS.5832 or Lelliottia_amnigena_S32_bc32__testmultiplegenomes.RAST.CDS.1438 or Lelliottia_amnigena_S32_bc32__testmultiplegenomes.RAST.CDS.1450 or Lelliottia_amnigena_S32_bc32__testmultiplegenomes.RAST.CDS.5831 or Lelliottia_amnigena_S32_bc32__testmultiplegenomes.RAST.CDS.1272) or Lelliottia_amnigena_S32_bc32__testmultiplegenomes.RAST.CDS.4760 | -
chorismate pyruvate-lyase (4-hydroxybenzoate-forming) | Chorismate => Pyruvate + 4-Hydroxybenzoate | cytosol_0 | 4.1.3.40 | Lelliottia_amnigena_S32_bc32__testmultiplegenomes.RAST.CDS.2269 | -
solanesyl-diphosphate:4-hydroxybenzoate nonaprenyltransferase | 4-Hydroxybenzoate + Solanesyl diphosphate => PPi + H+ + Nonaprenyl-4-hydroxybenzoate | cytosol_0 | 2.5.1.39 | Lelliottia_amnigena_S32_bc32__testmultiplegenomes.RAST.CDS.2268 | -
all trans octaprenyl diphosphate 4 hydroxybenzoate 3 octaprenyltransferase | 4-Hydroxybenzoate + Farnesylfarnesylgeraniol => PPi + H+ + 3-Octaprenyl-4-hydroxybenzoate | cytosol_0 | 2.5.1.-, 2.5.1.39 | Lelliottia_amnigena_S32_bc32__testmultiplegenomes.RAST.CDS.2268 | -
3 octaprenyl 4 hydroxybenzoate carboxy lyase | H+ + 3-Octaprenyl-4-hydroxybenzoate => CO2 + 2-Octaprenylphenol | cytosol_0 | 4.1.1.- | Lelliottia_amnigena_S32_bc32__testmultiplegenomes.RAST.CDS.2902 or Lelliottia_amnigena_S32_bc32__testmultiplegenomes.RAST.CDS.2901 | -
rxn03394 | NADPH + O2 + H+ + 2-Octaprenylphenol => H2O + NADP + 2-Octaprenyl-6-hydroxyphenol | cytosol_0 | 1.14.13.- | Lelliottia_amnigena_S32_bc32__testmultiplegenomes.RAST.CDS.3757 or Lelliottia_amnigena_S32_bc32__testmultiplegenomes.RAST.CDS.3756 or Lelliottia_amnigena_S32_bc32__testmultiplegenomes.RAST.CDS.3755 | -
S adenosyl L methionine 3 all trans octaprenylbenzene 1 2 diol 2 O methyltransferase | S-Adenosyl-L-methionine + 2-Octaprenyl-6-hydroxyphenol <=> S-Adenosyl-homocysteine + H+ + 2-Octaprenyl-6-methoxyphenol | cytosol_0 | 2.1.1.222 | Lelliottia_amnigena_S32_bc32__testmultiplegenomes.RAST.CDS.4519 or Lelliottia_amnigena_S32_bc32__testmultiplegenomes.RAST.CDS.4519 | -
3-demethylubiquinone-9 3-o-methyltransferase | S-Adenosyl-L-methionine + 2-Octaprenyl-3-methyl-5-hydroxy-6-methoxy-1,4-benzoquinone <=> S-Adenosyl-homocysteine + H+ + Ubiquinone-8 | cytosol_0 | 2.1.1.64 | Lelliottia_amnigena_S32_bc32__testmultiplegenomes.RAST.CDS.4519 or Lelliottia_amnigena_S32_bc32__testmultiplegenomes.RAST.CDS.4519 | -
rxn03396 | NADPH + O2 + 2-Octaprenyl-6-methoxyphenol => H2O + NADP + H+ + 2-Octaprenyl-6-methoxy-1,4-benzoquinone | cytosol_0 | 1.14.13.- | Lelliottia_amnigena_S32_bc32__testmultiplegenomes.RAST.CDS.3753 or Lelliottia_amnigena_S32_bc32__testmultiplegenomes.RAST.CDS.3754 | -
rxn03397_c0 | S-Adenosyl-L-methionine + 2-Octaprenyl-6-methoxy-1,4-benzoquinone => S-Adenosyl-homocysteine + H+ + 2-Octaprenyl-3-methyl-6-methoxy-1,4-benzoquinone | cytosol_0 | 2.1.1.201 | Lelliottia_amnigena_S32_bc32__testmultiplegenomes.RAST.CDS.2891 | -
2 Octaprenyl 3 methyl 6 methoxy 1 4 benzoquinone NADPH2 oxygen oxidoreductase | NADPH + O2 + H+ + 2-Octaprenyl-3-methyl-6-methoxy-1,4-benzoquinone => H2O + NADP + 2-Octaprenyl-3-methyl-5-hydroxy-6-methoxy-1,4-benzoquinone | cytosol_0 | 1.14.13.- | Lelliottia_amnigena_S32_bc32__testmultiplegenomes.RAST.CDS.1161 or Lelliottia_amnigena_S32_bc32__testmultiplegenomes.RAST.CDS.1160 | -
Chorismate hydroxymutase | Chorismate <=> Isochorismate | cytosol_0 | 5.4.4.2, 5.4.99.6 | (Lelliottia_amnigena_S32_bc32__testmultiplegenomes.RAST.CDS.1249 or Lelliottia_amnigena_S32_bc32__testmultiplegenomes.RAST.CDS.1250) or (Lelliottia_amnigena_S32_bc32__testmultiplegenomes.RAST.CDS.1250 or Lelliottia_amnigena_S32_bc32__testmultiplegenomes.RAST.CDS.1249 or Lelliottia_amnigena_S32_bc32__testmultiplegenomes.RAST.CDS.4500) or Lelliottia_amnigena_S32_bc32__testmultiplegenomes.RAST.CDS.4500 or (Lelliottia_amnigena_S32_bc32__testmultiplegenomes.RAST.CDS.1250 or Lelliottia_amnigena_S32_bc32__testmultiplegenomes.RAST.CDS.1249) | -
2 succinyl 5 enolpyruvyl 6 hydroxy 3 cyclohexene 1 carboxylate synthase | 2-Oxoglutarate + H+ + Isochorismate => CO2 + 2-Succinyl-5-enolpyruvyl-6-hydroxy-3-cyclohexene-1-carboxylate | cytosol_0 | 2.2.1.9 | Lelliottia_amnigena_S32_bc32__testmultiplegenomes.RAST.CDS.4501 or Lelliottia_amnigena_S32_bc32__testmultiplegenomes.RAST.CDS.4502 | -
2-succinyl-6-hydroxy-2,4-cyclohexadiene-1-carboxylate synthase | 2-Succinyl-5-enolpyruvyl-6-hydroxy-3-cyclohexene-1-carboxylate => Pyruvate + SHCHC | cytosol_0 | 4.2.99.20 | Lelliottia_amnigena_S32_bc32__testmultiplegenomes.RAST.CDS.4503 | -
1R 6R 6 hydroxy 2 succinylcyclohexa 2 4 diene 1 carboxylate hydrolyase 2 succinylbenzoate forming | SHCHC => H2O + Succinylbenzoate | cytosol_0 | 4.2.1.113 | Lelliottia_amnigena_S32_bc32__testmultiplegenomes.RAST.CDS.4505 | -
O-Succinylbenzoate:CoA ligase (AMP-forming) | ATP + CoA + Succinylbenzoate => PPi + AMP + H+ + Succinylbenzoyl-CoA | cytosol_0 | 6.2.1.26 | Lelliottia_amnigena_S32_bc32__testmultiplegenomes.RAST.CDS.4506 | -
4 2 carboxyphenyl 4 oxobutanoyl CoA dehydratase cyclizing | H+ + Succinylbenzoyl-CoA => H2O + 1,4-Dihydroxy-2-naphthoyl-CoA | cytosol_0 | 4.1.3.36 | Lelliottia_amnigena_S32_bc32__testmultiplegenomes.RAST.CDS.4504 | -

Subsystem: Ubiquinone and other terpenoid-quinone biosynthesis